Organism: Achromobacter dolens. Proteins placed by automatic annotation (unreviewed entries).

Other members. Genes: LMG26841_03404 (A0A6S7D6G9), mauD (LMG26841_03405, A0A6S7DI59)

Pathway: methylamine degradation (one-carbon metabolism) in Achromobacter dolens.
